Organism: Actinidia chinensis
Source: MapMan bin assignment (PLAZA 5.0)

1-deoxy-d-xylulose import (2):
Actinidia10250, Actinidia19273

1-deoxy-D-xylulose synthase (6):
Actinidia06507, Actinidia14075, Actinidia15694, Actinidia17329, Actinidia23442, Actinidia38615

1-deoxy-D-xylulose reductase (2):
Actinidia33067, Actinidia19319

4-diphosphocytidyl-2-C-methyl-D-erythritol synthase (2):
Actinidia00142, Actinidia11729

4-diphosphocytidyl-2-C-methyl-D-erythritol kinase (1):
Actinidia07007

2-C-methyl-D-erythritol 2,4-cyclodiphosphate synthase (2):
Actinidia28347, Actinidia10607

4-hydroxy-3-methylbut-2-enyl diphosphate synthase (2):
Actinidia03730, Actinidia20454

4-hydroxy-3-methylbut-2-enyl diphosphate reductase (1):
Actinidia00496

MapMan bin: Secondary metabolism > terpenoids > methylerythritol phosphate (MEP) pathway
Identifier: 9.1.2
Parent bin: Secondary metabolism > terpenoids
Child terms with annotated genes: Secondary metabolism > terpenoids > methylerythritol phosphate (MEP) pathway > 1-deoxy-d-xylulose 5-phosphate import (2); Secondary metabolism > terpenoids > methylerythritol phosphate (MEP) pathway > 1-deoxy-D-xylulose 5-phosphate synthase (DXS) (6); Secondary metabolism > terpenoids > methylerythritol phosphate (MEP) pathway > 1-deoxy-D-xylulose 5-phosphate reductase (DXR) (2); Secondary metabolism > terpenoids > methylerythritol phosphate (MEP) pathway > 4-diphosphocytidyl-2-C-methyl-D-erythritol synthase (2); Secondary metabolism > terpenoids > methylerythritol phosphate (MEP) pathway > 4-diphosphocytidyl-2-C-methyl-D-erythritol kinase (1); Secondary metabolism > terpenoids > methylerythritol phosphate (MEP) pathway > 2-C-methyl-D-erythritol 2,4-cyclodiphosphate synthase (2); Secondary metabolism > terpenoids > methylerythritol phosphate (MEP) pathway > 4-hydroxy-3-methylbut-2-enyl diphosphate synthase (2); Secondary metabolism > terpenoids > methylerythritol phosphate (MEP) pathway > 4-hydroxy-3-methylbut-2-enyl diphosphate reductase (1)
